One subsystem of EMBL GEMs Streptomyces radiopugnans CGMCC 4 3519, a genome-scale metabolic model of Streptomyces radiopugnans CGMCC 4 3519: 4 reactions and 2 genes.
The model file names no subsystems; reactions are grouped by the subsystem or pathway that their identifiers have in BiGG, VMH, KEGG or MetaCyc, so a group may be only a fragment of its pathway.

reaction | equation | compartment | EC | gene rule | PMID
Galactose 1 phosphate uridylyltransferase | Alpha-D-Galactose 1-phosphate + H+ + UTP ⇌ Diphosphate + UDPgalactose | cytosol | 2.7.7.64 | WP_093660864.1 | -
Raffinose galactohydrolase | H2O + Raffinose → D-Galactose + Sucrose | cytosol | 3.2.1.22 | WP_093656430.1 | -
Beta-glucuronidase (tryptophanyl) | H2O + Tryptophanyl-beta-D-glucuronide → D-Glucuronate + H+ + L-Tryptophan | cytosol | - | - | -
Glucuronosyltransferase (tryptophanyl) | L-Tryptophan + UDP-D-glucuronate ⇌ UDP + Tryptophanyl-beta-D-glucuronide | cytosol | - | - | -

Genes: WP_093660864.1, WP_093656430.1

Subsystem: Galactose metabolism